Organism: Lacticaseibacillus sharpeae JCM 1186 = DSM 20505. Proteins placed by automatic annotation (unreviewed entries).

Sub-pathway: D-ribose 5-phosphate from D-ribulose 5-phosphate (non-oxidative stage)
Step 1 of 1: ribose-5-phosphate isomerase (EC 5.3.1.6). Genes: rpiA (FC18_GL002062, A0A0R1ZQC8)
  aldehydo-D-ribose 5-phosphate = D-ribulose 5-phosphate [RHEA:14657]

Sub-pathway: D-ribulose 5-phosphate from D-glucose 6-phosphate (oxidative stage)
Step 1 of 3: glucose-6-phosphate dehydrogenase (NADP(+)) (EC 1.1.1.49); glucose-6-phosphate dehydrogenase [NAD(P)(+)] (EC 1.1.1.363). Genes: zwf (FC18_GL000517, A0A0R1ZIX7)
  D-glucose 6-phosphate + NADP(+) = 6-phospho-D-glucono-1,5-lactone + NADPH + H(+) [RHEA:15841]
Step 3 of 3: phosphogluconate dehydrogenase (NADP(+)-dependent, decarboxylating) (EC 1.1.1.44). Genes: FC18_GL000083 (A0A0R1ZPC8)
  6-phospho-D-gluconate + NADP(+) = D-ribulose 5-phosphate + CO2 + NADPH [RHEA:10116]

Pathway: pentose phosphate pathway (carbohydrate degradation) in Lacticaseibacillus sharpeae JCM 1186 = DSM 20505.
